Nicotinate and nicotinamide metabolism - Geothrix oryzae
KEGG pathway gex00760
Organism: Geothrix oryzae (Prokaryotes > Bacteria > Acidobacteriota > Geothrix)
Genes are placed on KEGG's reference pathway by orthology. The organism may not use every step.
Only part of this genome's gene assignments is listed here.
Class: Metabolism > Metabolism of cofactors and vitamins

NAD biosynthesis, aspartate => quinolinate => NAD (module M00115, complete in this genome):
1) L-Aspartate => Iminoaspartate. L-Aspartate + Oxygen <=> Iminoaspartate + Hydrogen peroxide (R00481, EC 1.4.3.16). Catalysed by L-aspartate oxidase: nadB (GETHOR_10860).
2) Iminoaspartate => Quinolinate. Quinolinate + 2 H2O + Orthophosphate <=> Iminoaspartate + Glycerone phosphate (R04292, EC 2.5.1.72). Catalysed by quinolinate synthase: nadA (GETHOR_27560).
3) Quinolinate => Nicotinate D-ribonucleotide. Nicotinate D-ribonucleotide + Diphosphate + CO2 <=> Quinolinate + 5-Phospho-alpha-D-ribose 1-diphosphate (R03348, EC 2.4.2.19). Catalysed by nicotinate-nucleotide pyrophosphorylase (carboxylating): GETHOR_13300.
4) Nicotinate D-ribonucleotide <=> Deamino-NAD+. ATP + Nicotinate D-ribonucleotide <=> Diphosphate + Deamino-NAD+ (R03005, EC 2.7.7.18). Catalysed by nicotinate-nucleotide adenylyltransferase: nadD (GETHOR_26730).
5) Deamino-NAD+ => NAD+. ATP + Deamino-NAD+ + L-Glutamine + H2O <=> AMP + Diphosphate + NAD+ + L-Glutamate (R00257, EC 6.3.5.1). Catalysed by NAD+ synthase (glutamine-hydrolysing): GETHOR_20320.

Further reactions:
Nicotinate D-ribonucleotide => Nicotinate D-ribonucleoside. Nicotinate D-ribonucleotide + H2O <=> Nicotinate D-ribonucleoside + Orthophosphate (R03346, EC 3.1.3.5). Catalysed by 5'-nucleotidase: GETHOR_14900, GETHOR_17080; 5'/3'-nucleotidase: surE (GETHOR_22630).
Nicotinate D-ribonucleoside <=> Nicotinate. Nicotinate D-ribonucleoside + Orthophosphate <=> Nicotinate + alpha-D-Ribose 1-phosphate + H+ (R02295, EC 2.4.2.1). Catalysed by purine-nucleoside phosphorylase: deoD (GETHOR_27130).
Deamino-NAD+ => Nicotinate D-ribonucleotide. Deamino-NAD+ + H2O <=> AMP + Nicotinate D-ribonucleotide (R03004, EC 3.6.1.22). Catalysed by NAD+ diphosphatase: GETHOR_13910.
NAD+ => Nicotinamide D-ribonucleotide. NAD+ + H2O <=> AMP + Nicotinamide D-ribonucleotide (R00103, EC 3.6.1.22). Catalysed by NAD+ diphosphatase: GETHOR_13910.
Nicotinamide D-ribonucleotide <=> NAD+. ATP + Nicotinamide D-ribonucleotide <=> Diphosphate + NAD+ (R00137, EC 2.7.7.18). Catalysed by nicotinate-nucleotide adenylyltransferase: nadD.
NAD+ => NADP+. ATP + NAD+ <=> ADP + NADP+ (R00104, EC 2.7.1.23). Catalysed by NAD+ kinase: nadK (GETHOR_18780).
NAD+ => Nicotinamide. NAD+ + Histone N6-acetyl-L-lysine + H2O <=> Nicotinamide + Histone-L-lysine + O-Acetyl-ADP-ribose + H+ (R10633, EC 2.3.1.286). Catalysed by NAD-dependent protein deacetylase/lipoamidase: cobB (GETHOR_28450).
NAD+ => Nicotinamide. NAD+ + Protein N6-acetyl-L-lysine + H2O <=> Nicotinamide + Protein lysine + O-Acetyl-ADP-ribose + H+ (R10634, EC 2.3.1.286). Catalysed by NAD-dependent protein deacetylase/lipoamidase: cobB.
Nicotinamide D-ribonucleotide => Nicotinamide-beta-riboside. Nicotinamide D-ribonucleotide + H2O <=> Nicotinamide-beta-riboside + Orthophosphate (R02323, EC 3.1.3.5). Catalysed by 5'-nucleotidase: GETHOR_14900, GETHOR_17080; 5'/3'-nucleotidase: surE.
Nicotinamide-beta-riboside <=> Nicotinamide. Nicotinamide-beta-riboside + Orthophosphate <=> Nicotinamide + alpha-D-Ribose 1-phosphate (R02294, EC 2.4.2.1). Catalysed by purine-nucleoside phosphorylase: deoD.

Modules complete in this genome:
NAD biosynthesis, aspartate => quinolinate => NAD (M00115)
